# Nmnat1
Organism: Mus musculus (translated from human by orthology)
Identifier: Q9EPA7
Protein name: Nicotinamide/nicotinic acid mononucleotide adenylyltransferase 1

Regulation collected from pathway and interaction resources:
1. Prkca acts on Nmnat1 [PhosphoSite, iPTMnet; PMID 17360427]
2. Esr2 (Estrogen receptor beta) regulates transcription of Nmnat1 [PAZAR; PMID 21235772]
3. Phosphorylation at Ser137 by Prkca [PhosphoSite]
4. Binding partners, no direction known: Banp [HINT, HuRI, IntAct; PMID 26871637, 32296183]; Kpna2 [HuRI, IntAct; PMID 25416956, 31515488, 32296183]; Kpna6 [HuRI, SPIKE; PMID 16713569]; Nmnat1 [HINT, HPRD, HuRI, IntAct; PMID 11788603, 11959140, 25502805, 38759627, 21516116, 25416956, 31515488, 32296183]; Tdo2 [HuRI, IntAct; PMID 24722188, 32296183]